Glycolysis in Halpernia frigidisoli

Class: Carbohydrate degradation. Proteins placed by automatic annotation (unreviewed entries).

Sub-pathway: D-glyceraldehyde 3-phosphate and glycerone phosphate from D-glucose
Step 2 of 4: glucose-6-phosphate isomerase (EC 5.3.1.9). Genes: pgi (SAMN05443292_2509, A0A1I3I1A2)
  alpha-D-glucose 6-phosphate = beta-D-fructose 6-phosphate [RHEA:11816]
Step 3 of 4: 6-phosphofructokinase (EC 2.7.1.11). Genes: pfkA (SAMN05443292_1543, A0A1I3FQ55)
  beta-D-fructose 6-phosphate + ATP = beta-D-fructose 1,6-bisphosphate + ADP + H(+) [RHEA:16109]
Step 4 of 4: fructose-bisphosphate aldolase (EC 4.1.2.13). Genes: SAMN05443292_2226 (A0A1I3HIL3)
  beta-D-fructose 1,6-bisphosphate = D-glyceraldehyde 3-phosphate + dihydroxyacetone phosphate [RHEA:14729]

Sub-pathway: D-glyceraldehyde 3-phosphate from glycerone phosphate
Step 1 of 1: triose-phosphate isomerase (EC 5.3.1.1). Genes: tpiA (SAMN05443292_0209, A0A1I3D1S5)
  D-glyceraldehyde 3-phosphate = dihydroxyacetone phosphate [RHEA:18585]

Sub-pathway: pyruvate from D-glyceraldehyde 3-phosphate
Step 2 of 5: phosphoglycerate kinase (EC 2.7.2.3). Genes: pgk (SAMN05443292_2128, A0A1I3H0N7)
  (2R)-3-phosphoglycerate + ATP = (2R)-3-phospho-glyceroyl phosphate + ADP [RHEA:14801]
Step 3 of 5: phosphoglycerate mutase (2,3-diphosphoglycerate-dependent) (EC 5.4.2.11); phosphoglycerate mutase (2,3-diphosphoglycerate-independent) (EC 5.4.2.12). Genes: gpmI (SAMN05443292_0703, A0A1I3DTS8)
  (2R)-2-phosphoglycerate = (2R)-3-phosphoglycerate [RHEA:15901]
Step 4 of 5: phosphopyruvate hydratase (EC 4.2.1.11). Genes: eno (SAMN05443292_1695, A0A1I3FY44)
  (2R)-2-phosphoglycerate = phosphoenolpyruvate + H2O [RHEA:10164]
Step 5 of 5: pyruvate kinase (EC 2.7.1.40). Genes: SAMN05443292_1789 (A0A1I3GDB2)
  pyruvate + ATP = phosphoenolpyruvate + ADP + H(+) [RHEA:18157]
